Organism: Medicago truncatula
Source: MapMan bin assignment (PLAZA 5.0)

Genes assigned to this bin (11):
Medtr2g016230 Medtr2g055320 Medtr2g058330 Medtr2g084225 Medtr4g080065 Medtr4g080083 Medtr5g064550 Medtr6g011530 Medtr6g027730 Medtr7g009710 Medtr7g086380

MapMan bin: Protein homeostasis > ubiquitin-proteasome system > N-degron pathways > Arg/N-degron pathway > N-terminal modification > cysteine oxidase (PCO)
Identifier: 19.2.1.2.1.1
Parent bin: Protein homeostasis > ubiquitin-proteasome system > N-degron pathways > Arg/N-degron pathway > N-terminal modification
